UDP-alpha-D-glucuronate biosynthesis in Billgrantia montanilacus

Class: Nucleotide-sugar biosynthesis. Proteins placed by automatic annotation (unreviewed entries).

Sub-pathway: UDP-alpha-D-glucuronate from UDP-alpha-D-glucose
Step 1 of 1: UDP-glucose 6-dehydrogenase (EC 1.1.1.22). Genes: DU505_09980 (A0A368TYR9), DU505_02255 (A0A368U446)
  UDP-alpha-D-glucose + 2 NAD(+) + H2O = UDP-alpha-D-glucuronate + 2 NADH + 3 H(+) [RHEA:23596]
